Organism: Salinicola corii. Proteins placed by automatic annotation (unreviewed entries).

Sub-pathway: 4-methyl-5-(2-phosphoethyl)-thiazole from 5-(2-hydroxyethyl)-4-methylthiazole
Step 1 of 1: hydroxyethylthiazole kinase (EC 2.7.1.50). Genes: thiM (F0A16_08855, A0A640WFG7)
  5-(2-hydroxyethyl)-4-methylthiazole + ATP = 4-methyl-5-(2-phosphooxyethyl)-thiazole + ADP + H(+) [RHEA:24212]

Sub-pathway: thiamine phosphate from 4-amino-2-methyl-5-diphosphomethylpyrimidine and 4-methyl-5-(2-phosphoethyl)-thiazole
Step 1 of 1: thiamine phosphate synthase (EC 2.5.1.3). Genes: thiE (F0A16_09275, A0A640WEV1)
  2-(2-carboxy-4-methylthiazol-5-yl)ethyl phosphate + 4-amino-2-methyl-5-(diphosphooxymethyl)pyrimidine + 2 H(+) = thiamine phosphate + CO2 + diphosphate [RHEA:47848]
  4-methyl-5-(2-phosphooxyethyl)-thiazole + 4-amino-2-methyl-5-(diphosphooxymethyl)pyrimidine + H(+) = thiamine phosphate + diphosphate [RHEA:22328]
  2-[(2R,5Z)-2-carboxy-4-methylthiazol-5(2H)-ylidene]ethyl phosphate + 4-amino-2-methyl-5-(diphosphooxymethyl)pyrimidine + 2 H(+) = thiamine phosphate + CO2 + diphosphate [RHEA:47844]

Sub-pathway: thiamine diphosphate from thiamine phosphate
Step 1 of 1: thiamine-phosphate kinase (EC 2.7.4.16). Genes: thiL (F0A16_13485, A0A640WAQ9)
  thiamine phosphate + ATP = thiamine diphosphate + ADP [RHEA:15913]

Not placed at a step:
Member: phosphomethylpyrimidine synthase (EC 4.1.99.17). Genes: thiC (F0A16_13755, A0A640WBI5)
  5-amino-1-(5-phospho-beta-D-ribosyl)imidazole + S-adenosyl-L-methionine = 4-amino-2-methyl-5-(phosphooxymethyl)pyrimidine + CO + 5'-deoxyadenosine + formate + L-methionine + 3 H(+) [RHEA:24840]
Member: thiazole synthase (EC 2.8.1.10). Genes: thiG (F0A16_14400, A0A640WDJ8)
  [ThiS sulfur-carrier protein]-C-terminal-Gly-aminoethanethioate + 2-iminoacetate + 1-deoxy-D-xylulose 5-phosphate = [ThiS sulfur-carrier protein]-C-terminal Gly-Gly + 2-[(2R,5Z)-2-carboxy-4-methylthiazol-5(2H)-ylidene]ethyl phosphate + 2 H2O + H(+) [RHEA:26297]
Member: aminopyrimidine aminohydrolase (EC 3.5.99.2). Genes: tenA (F0A16_02275, A0A640WJ74)
  4-amino-5-aminomethyl-2-methylpyrimidine + H2O = 4-amino-5-hydroxymethyl-2-methylpyrimidine + NH4(+) [RHEA:31799]
  thiamine + H2O = 5-(2-hydroxyethyl)-4-methylthiazole + 4-amino-5-hydroxymethyl-2-methylpyrimidine + H(+) [RHEA:17509]
Other members. Genes: thiO (F0A16_16700, A0A640W9P1), thiD (F0A16_14325, A0A640WC29), F0A16_09280 (A0A640WEX4)

Pathway: thiamine diphosphate biosynthesis (cofactor biosynthesis) in Salinicola corii.
